MapMan bin: Nutrient uptake > nitrogen assimilation > ammonium assimilation > glutamine synthetase activities > cytosolic glutamine synthetase (GLN1)
Species: Cardamine hirsuta
Database: MapMan bin assignment (PLAZA 5.0)
Identifier: 25.1.4.1.1
Parent bin: Nutrient uptake > nitrogen assimilation > ammonium assimilation > glutamine synthetase activities

Genes assigned to this bin (5):
CARHR038100, CARHR093170, CARHR196640, CARHR215260, CARHR292180
